Organism: Halalkalibacter okhensis. Proteins placed by automatic annotation (unreviewed entries).

Sub-pathway: 5-aminolevulinate from L-glutamyl-tRNA(Glu)
Step 1 of 2: glutamyl-tRNA reductase (EC 1.2.1.70). Genes: hemA (LQ50_06155, A0A0B0IEG9)
  (S)-4-amino-5-oxopentanoate + tRNA(Glu) + NADP(+) = L-glutamyl-tRNA(Glu) + NADPH + H(+) [RHEA:12344]
Step 2 of 2: glutamate-1-semialdehyde 2,1-aminomutase (EC 5.4.3.8). Genes: hemL (LQ50_03290, A0A0B0IFC4), hemL (LQ50_06130, A0A0B0ILN7)
  (S)-4-amino-5-oxopentanoate = 5-aminolevulinate [RHEA:14265]

Sub-pathway: coproporphyrinogen-III from 5-aminolevulinate
Step 1 of 4: porphobilinogen synthase (EC 4.2.1.24). Genes: LQ50_06135 (A0A0B0II54)
  2 5-aminolevulinate = porphobilinogen + 2 H2O + H(+) [RHEA:24064]
Step 3 of 4: uroporphyrinogen-III synthase (EC 4.2.1.75). Genes: LQ50_06140 (A0A0B0IMS2)
  hydroxymethylbilane = uroporphyrinogen III + H2O [RHEA:18965]
Step 4 of 4: uroporphyrinogen decarboxylase (EC 4.1.1.37). Genes: hemE (LQ50_01720, A0A0B0IPN7)
  uroporphyrinogen III + 4 H(+) = coproporphyrinogen III + 4 CO2 [RHEA:19865]

Pathway: protoporphyrin-IX biosynthesis (porphyrin-containing compound metabolism) in Halalkalibacter okhensis.
